One subsystem of EMBL GEMs Prevotella oryzae DSM 17970, a genome-scale metabolic model of Prevotella oryzae DSM 17970: 98 reactions and 40 genes.
The model file names no subsystems; reactions are grouped by the subsystem or pathway that their identifiers have in BiGG, VMH, KEGG or MetaCyc, so a group may be only a fragment of its pathway.

1. Adenylate kinase, EC 2.7.4.3
   AMP + ATP ⇌ 2 ADP  (cytosol)
   Genes: WP_036878521.1

2. Adentylate kinase (GTP), EC 2.7.4.4
   AMP + GTP ⇌ ADP + GDP  (cytosol)
   Genes: WP_036878521.1 or WP_036879973.1

3. Ap4A synthetase, EC 2.7.7
   2 ATP + H+ → P1,P4-Bis(5'-adenosyl) tetraphosphate + Diphosphate  (cytosol)
   Genes: WP_036876197.1

4. Ap4A hydrolase, EC 3.6.1.41
   P1,P4-Bis(5'-adenosyl) tetraphosphate + H2O → 2 ADP + 2 H+  (cytosol)
   Genes: WP_036879833.1

5. ATP amine hydrolysis (spontaneous), EC 3.5.4.18
   ATP + H+ + H2O → ITP + Ammonium  (cytosol)
   Genes: none (spontaneous)

6. Adentylate kinase (ITP)
   AMP + ITP ⇌ ADP + IDP  (cytosol)
   Genes: WP_036878521.1

7. Nucleoside-triphosphatase (ITP), EC 3.6.1.5
   H2O + ITP → H+ + IDP + Phosphate  (cytosol)
   Genes: WP_036876077.1

8. Nucleoside triphosphate pyrophosphorylase (itp), EC 3.6.1.8
   H2O + ITP → H+ + IMP + Diphosphate  (cytosol)
   Genes: WP_036877463.1 or WP_036879394.1

9. 5'-nucleotidase (IMP), EC 3.1.3.5
   H2O + IMP → Inosine + Phosphate  (cytosol)
   Genes: WP_036875969.1

10. Purine-nucleoside phosphorylase (Inosine), EC 2.4.2.15
   Inosine + Phosphate ⇌ Hypoxanthine + Alpha-D-Ribose 1-phosphate  (cytosol)
   Genes: WP_036877061.1 or WP_084608544.1

11. Hypoxanthine phosphoribosyltransferase (Hypoxanthine), EC 2.4.2.8
   Hypoxanthine + 5-Phospho-alpha-D-ribose 1-diphosphate → IMP + Diphosphate  (cytosol)
   Genes: WP_036878523.1

12. Purine-nucleoside phosphorylase (Deoxyinosine), EC 2.4.2.4
   Deoxyinosine + Phosphate ⇌ 2-Deoxy-D-ribose 1-phosphate + Hypoxanthine  (cytosol)
   Genes: WP_036877061.1 or WP_084608544.1

13. Deoxyuridine phosphorylase, EC 2.4.2.4
   Deoxyuridine + Phosphate ⇌ 2-Deoxy-D-ribose 1-phosphate + Uracil  (cytosol)
   Genes: WP_036877061.1 or WP_084608544.1

14. Purine-nucleoside phosphorylase (Deoxyadenosine), EC 2.4.2.1
   Deoxyadenosine + Phosphate ⇌ 2-Deoxy-D-ribose 1-phosphate + Adenine  (cytosol)
   Genes: WP_036877061.1 or WP_084608544.1

15. Purine-nucleoside phosphorylase (Deoxyguanosine), EC 2.4.2.4
   Deoxyguanosine + Phosphate ⇌ 2-Deoxy-D-ribose 1-phosphate + Guanine  (cytosol)
   Genes: WP_036877061.1 or WP_084608544.1

16. Thymidine phosphorylase, EC 2.4.2.4
   Phosphate + Thymidine ⇌ 2-Deoxy-D-ribose 1-phosphate + Thymine  (cytosol)

17. Guanine deaminase, EC 3.5.4.3
   Guanine + H+ + H2O → Ammonium + Xanthine  (cytosol)
   Genes: WP_036879933.1

18. Purine-nucleoside phosphorylase (Xanthosine), EC 2.4.2.1
   Phosphate + Xanthosine ⇌ Alpha-D-Ribose 1-phosphate + Xanthine  (cytosol)
   Genes: WP_036877061.1 or WP_084608544.1

19. Purine-nucleoside phosphorylase (Adenosine), EC 2.4.2.1
   Adenosine + Phosphate ⇌ Adenine + Alpha-D-Ribose 1-phosphate  (cytosol)
   Genes: WP_036877061.1 or WP_084608544.1

20. Adenine deaminase, EC 3.5.4.2
   Adenine + H+ + H2O → Hypoxanthine + Ammonium  (cytosol)
   Genes: WP_036878369.1

21. Adenine phosphoribosyltransferase, EC 2.4.2.8
   Adenine + 5-Phospho-alpha-D-ribose 1-diphosphate → AMP + Diphosphate  (cytosol)
   Genes: WP_036879340.1

22. Purine-nucleoside phosphorylase (Guanosine), EC 2.4.2.15
   Guanosine + Phosphate ⇌ Guanine + Alpha-D-Ribose 1-phosphate  (cytosol)
   Genes: WP_036877061.1 or WP_084608544.1

23. Guanine phosphoribosyltransferase, EC 2.4.2.8
   Guanine + 5-Phospho-alpha-D-ribose 1-diphosphate → GMP + Diphosphate  (cytosol)
   Genes: WP_036878523.1 or WP_036879340.1

24. Guanylate kinase (GMP:ATP), EC 2.7.4.8
   ATP + GMP ⇌ ADP + GDP  (cytosol)
   Genes: WP_036879973.1

25. 5'-nucleotidase (GMP), EC 3.1.3.5
   GMP + H2O → Guanosine + Phosphate  (cytosol)
   Genes: WP_036875969.1 or WP_036877487.1

26. Xanthine phosphoribosyltransferase, EC 2.4.2.8
   5-Phospho-alpha-D-ribose 1-diphosphate + Xanthine → Diphosphate + Xanthosine 5'-phosphate  (cytosol)
   Genes: WP_036880183.1

27. 5'-nucleotidase (XMP), EC 3.1.3.5
   H2O + Xanthosine 5'-phosphate → Phosphate + Xanthosine  (cytosol)
   Genes: WP_036875969.1 or WP_036877487.1

28. Uracil phosphoribosyltransferase, EC 2.4.2.9
   5-Phospho-alpha-D-ribose 1-diphosphate + Uracil → Diphosphate + UMP  (cytosol)
   Genes: WP_036879608.1

29. 5'-nucleotidase (UMP), EC 3.1.3.5
   H2O + UMP → Phosphate + Uridine  (cytosol)
   Genes: WP_036875969.1 or WP_036876399.1 or WP_036877487.1

30. Uridine kinase  ATPUridine, EC 2.7.1.48
   ATP + Uridine → ADP + H+ + UMP  (cytosol)
   Genes: WP_036876019.1 or WP_036879599.1

31. UMP kinase, EC 2.7.4.4
   ATP + UMP ⇌ ADP + UDP  (cytosol)
   Genes: WP_036878255.1 or WP_036878440.1

32. Uridine kinase (GTP:Uridine), EC 2.7.1.48
   GTP + Uridine → GDP + H+ + UMP  (cytosol)
   Genes: WP_036876019.1 or WP_036879599.1

33. Cytosine deaminase, EC 3.5.4.1
   Cytosine + H+ + H2O → Ammonium + Uracil  (cytosol)
   Genes: WP_036880957.1

34. Cytidylate kinase (CMP), EC 2.7.4.25
   ATP + CMP ⇌ ADP + CDP  (cytosol)
   Genes: WP_036878255.1

35. Ribonucleoside-diphosphate reductase (CDP), EC 1.17.4.1
   CDP + Reduced thioredoxin → DCDP + H2O + Oxidized thioredoxin  (cytosol)
   Genes: WP_036877022.1 or WP_036880360.1

36. Cytidylate kinase (dCMP), EC 2.7.4.25
   ATP + DCMP ⇌ ADP + DCDP  (cytosol)
   Genes: WP_036878255.1

37. Nucleoside-diphosphate kinase (ATP:dCDP), EC 2.7.4.6
   ATP + DCDP ⇌ ADP + DCTP  (cytosol)

38. Nucleoside triphosphate pyrophosphorylase (dctp), EC 3.6.1.65
   DCTP + H2O → DCMP + H+ + Diphosphate  (cytosol)
   Genes: WP_036877463.1

39. 5'-nucleotidase (dCMP), EC 3.1.3.89
   DCMP + H2O → Deoxycytidine + Phosphate  (cytosol)
   Genes: WP_036875969.1 or WP_036877487.1

40. Deoxycytidine deaminase, EC 3.5.4.5
   Deoxycytidine + H+ + H2O → Deoxyuridine + Ammonium  (cytosol)
   Genes: WP_036877183.1

41. Deoxyuridine kinase (ATP:Deoxyuridine), EC 2.7.1.21
   ATP + Deoxyuridine → ADP + DUMP + H+  (cytosol)

42. 5'-nucleotidase (dUMP), EC 3.1.3.89
   DUMP + H2O → Deoxyuridine + Phosphate  (cytosol)
   Genes: WP_036875969.1 or WP_036876399.1 or WP_036877487.1

43. Thymidylate synthase, EC 2.1.1.45
   DUMP + 5,10-Methylenetetrahydrofolate → 7,8-Dihydrofolate + DTMP  (cytosol)
   Genes: WP_036878232.1

44. DTMP kinase, EC 2.7.4.9
   ATP + DTMP ⇌ ADP + DTDP  (cytosol)

45. Nucleoside-diphosphate kinase (ATP:dTDP), EC 2.7.4.6
   ATP + DTDP ⇌ ADP + DTTP  (cytosol)

46. Nucleoside triphosphate pyrophosphorylase (dttp), EC 3.6.1.19
   DTTP + H2O → DTMP + H+ + Diphosphate  (cytosol)
   Genes: WP_036877463.1

47. 5'-nucleotidase (dTMP), EC 3.1.3.89
   DTMP + H2O → Phosphate + Thymidine  (cytosol)
   Genes: WP_036875969.1 or WP_036876399.1 or WP_036877487.1

48. Thymidine kinase (ATP:thymidine), EC 2.7.1.21
   ATP + Thymidine → ADP + DTMP + H+  (cytosol)

49. Uridylate kinase (dUMP), EC 2.7.4.9
   ATP + DUMP ⇌ ADP + DUDP  (cytosol)
   Genes: WP_036878255.1

50. Nucleoside-diphosphate kinase (ATP:dUDP), EC 2.7.4.6
   ATP + DUDP ⇌ ADP + DUTP  (cytosol)

51. DUTP diphosphatase, EC 3.6.1.23
   DUTP + H2O → DUMP + H+ + Diphosphate  (cytosol)
   Genes: WP_036878973.1

52. Diguanylate cyclase
   2 GTP → 2 Diphosphate + Cyclic diguanosine monophosphate  (cytosol)
   Genes: WP_036876315.1 or WP_036876460.1 or WP_036876642.1 or WP_036876693.1

53. GTP amine hydrolysis (spontaneous)
   GTP + H+ + H2O → Ammonium + XTP  (cytosol)
   Genes: none (spontaneous)

54. Nucleoside triphosphate pyrophosphorylase (xtp), EC 3.6.1.66
   H2O + XTP → H+ + Diphosphate + Xanthosine 5'-phosphate  (cytosol)
   Genes: WP_036879394.1

55. Linear diguanylate phosphodiesterase
   H2O + 5-Phosphoguanylyl(3->5)guanosine → 2 GMP + H+  (cytosol)

56. Nucleoside-diphosphate kinase (ATP:UDP), EC 2.7.4.6
   ATP + UDP ⇌ ADP + UTP  (cytosol)

57. Nucleoside triphosphate pyrophosphorylase (utp), EC 3.6.1.8
   H2O + UTP → H+ + Diphosphate + UMP  (cytosol)
   Genes: WP_036877463.1

58. Ribonucleoside triphosphate reductase  UTP, EC 1.17.4.2
   Reduced thioredoxin + UTP → DUTP + H2O + Oxidized thioredoxin  (cytosol)
   Genes: WP_036876454.1 or WP_036878007.1 or WP_084608531.1

59. Nicotinate-nucleotide adenylyltransferase, EC 2.7.7.18
   ATP + H+ + Nicotinate D-ribonucleotide ⇌ Deamino-NAD+ + Diphosphate  (cytosol)
   Genes: WP_036879035.1 or WP_036879977.1

60. 5'-nucleotidase (XMP), EC 3.1.3.5
   H2O + Xanthosine 5'-phosphate → Phosphate + Xanthosine  (periplasm)
   Genes: WP_036880968.1

61. 5'-nucleotidase (dIMP) (periplasm)
   DIMP + H2O → Deoxyinosine + Phosphate  (periplasm)
   Genes: WP_036880968.1

62. 5'-nucleotidase (dUMP), EC 3.1.3.89
   DUMP + H2O → Deoxyuridine + Phosphate  (periplasm)
   Genes: WP_036880968.1

63. 5'-nucleotidase (UMP), EC 3.1.3.5
   H2O + UMP → Phosphate + Uridine  (periplasm)
   Genes: WP_036880968.1

64. 5'-nucleotidase (dCMP), EC 3.1.3.89
   DCMP + H2O → Deoxycytidine + Phosphate  (periplasm)
   Genes: WP_036880968.1

65. 5'-nucleotidase (CMP), EC 3.1.3.91
   CMP + H2O → Cytidine + Phosphate  (cytosol)
   Genes: WP_036875969.1 or WP_036877487.1

66. Cytidine deaminase, EC 3.5.4.5
   Cytidine + H+ + H2O → Ammonium + Uridine  (cytosol)
   Genes: WP_036877183.1

67. ATP:cytidine 5'-phosphotransferase, EC 2.7.1.48
   ATP + Cytidine → ADP + CMP + H+  (cytosol)
   Genes: WP_036876019.1

68. Cytidine kinase (GTP), EC 2.7.1.48
   Cytidine + GTP → CMP + GDP + H+  (cytosol)
   Genes: WP_036876019.1 or WP_036879599.1

69. 5'-nucleotidase (CMP), EC 3.1.3.91
   CMP + H2O → Cytidine + Phosphate  (periplasm)
   Genes: WP_036880968.1

70. 5'-nucleotidase (dAMP), EC 3.1.3.89
   DAMP + H2O → Deoxyadenosine + Phosphate  (periplasm)
   Genes: WP_036880968.1

71. 5'-nucleotidase (AMP), EC 3.1.3.5
   AMP + H2O → Adenosine + Phosphate  (cytosol)
   Genes: WP_036875969.1 or WP_036877487.1

72. Adenosine kinase, EC 2.7.1.74
   Adenosine + ATP → ADP + AMP + H+  (cytosol)
   Genes: WP_036878521.1

73. 5'-nucleotidase (AMP), EC 3.1.3.5
   AMP + H2O → Adenosine + Phosphate  (periplasm)
   Genes: WP_036880968.1

74. 5'-nucleotidase (dGMP), EC 3.1.3.89
   DGMP + H2O → Deoxyguanosine + Phosphate  (periplasm)
   Genes: WP_036880968.1

75. 5'-nucleotidase (GMP), EC 3.1.3.5
   GMP + H2O → Guanosine + Phosphate  (periplasm)
   Genes: WP_036880968.1

76. Nucleoside-triphosphatase (GTP), EC 3.6.5.6
   GTP + H2O → GDP + H+ + Phosphate  (cytosol)
   Genes: WP_036876077.1

77. Nucleoside-triphosphatase (CTP), EC 3.6.1.5
   CTP + H2O → CDP + H+ + Phosphate  (cytosol)
   Genes: WP_036876077.1

78. Nucleoside triphosphate pyrophosphorylase (gtp), EC 3.6.1.8
   GTP + H2O → GMP + H+ + Diphosphate  (cytosol)
   Genes: WP_036877463.1

79. Nucleoside triphosphate pyrophosphorylase (ctp), EC 3.6.1.8
   CTP + H2O → CMP + H+ + Diphosphate  (cytosol)
   Genes: WP_036877463.1

80. Nucleoside triphosphate pyrophosphorylase (atp), EC 3.6.1.8
   ATP + H2O → AMP + H+ + Diphosphate  (cytosol)
   Genes: WP_036877463.1

81. Pyruvate kinase(2), EC 2.7.1.40
   H+ + Phosphoenolpyruvate + UDP → Pyruvate + UTP  (cytosol)

82. Ribonucleoside-diphosphate reductase (ADP), EC 1.17.4.1
   ADP + Reduced thioredoxin → DADP + H2O + Oxidized thioredoxin  (cytosol)
   Genes: WP_036877022.1 or WP_036880360.1

83. Deoxyadenylate kinase, EC 2.7.4.3
   ATP + DAMP ⇌ ADP + DADP  (cytosol)
   Genes: WP_036878410.1 or WP_036878521.1

84. Ribonucleoside-diphosphate reductase (GDP), EC 1.17.4.1
   GDP + Reduced thioredoxin → DGDP + H2O + Oxidized thioredoxin  (cytosol)
   Genes: WP_036877022.1 or WP_036880360.1

85. Deoxyguanylate kinase (dGMP:ATP), EC 2.7.4.8
   ATP + DGMP ⇌ ADP + DGDP  (cytosol)
   Genes: WP_036879973.1

86. Nucleoside-diphosphate kinase (ATP:dGDP), EC 2.7.4.6
   ATP + DGDP ⇌ ADP + DGTP  (cytosol)

87. Nucleoside triphosphate pyrophosphorylase (dgtp), EC 3.6.1.19
   DGTP + H2O → DGMP + H+ + Diphosphate  (cytosol)
   Genes: WP_036877463.1

88. 5'-nucleotidase (dGMP), EC 3.1.3.89
   DGMP + H2O → Deoxyguanosine + Phosphate  (cytosol)
   Genes: WP_036875969.1 or WP_036877487.1

89. Nucleoside triphosphate tripolyhydrolase, EC 3.1.5.1
   DGTP + H2O → Deoxyguanosine + Inorganic triphosphate  (cytosol)
   Genes: WP_036878976.1

90. Ribonucleoside-diphosphate reductase (UDP), EC 1.17.4.1
   Reduced thioredoxin + UDP → DUDP + H2O + Oxidized thioredoxin  (cytosol)
   Genes: WP_036877022.1 or WP_036880360.1

91. Ribonucleoside triphosphate reductase  ATP, EC 1.17.4.2
   ATP + Reduced thioredoxin → DATP + H2O + Oxidized thioredoxin  (cytosol)
   Genes: WP_036876454.1 or WP_036878007.1 or WP_084608531.1

92. DATP amine hydrolysis (spontaneous)
   DATP + H+ + H2O → DITP + Ammonium  (cytosol)
   Genes: none (spontaneous)

93. Nucleoside triphosphate pyrophosphorylase (ditp), EC 3.6.1.66
   DITP + H2O → DIMP + H+ + Diphosphate  (cytosol)
   Genes: WP_036877463.1 or WP_036879394.1

94. 5'-nucleotidase (dIMP)
   DIMP + H2O → Deoxyinosine + Phosphate  (cytosol)
   Genes: WP_036875969.1

95. Nucleoside triphosphate pyrophosphorylase (datp), EC 3.6.1.19
   DATP + H2O → DAMP + H+ + Diphosphate  (cytosol)
   Genes: WP_036877463.1

96. 5'-nucleotidase (dAMP), EC 3.1.3.89
   DAMP + H2O → Deoxyadenosine + Phosphate  (cytosol)
   Genes: WP_036875969.1 or WP_036877487.1

97. Ribonucleoside triphosphate reductase  GTP, EC 1.17.4.2
   GTP + Reduced thioredoxin → DGTP + H2O + Oxidized thioredoxin  (cytosol)
   Genes: WP_036876454.1 or WP_036878007.1 or WP_084608531.1

98. Ribonucleoside triphosphate reductase  CTP, EC 1.17.4.2
   CTP + Reduced thioredoxin → DCTP + H2O + Oxidized thioredoxin  (cytosol)
   Genes: WP_036876454.1 or WP_036878007.1 or WP_084608531.1

Subsystem: Nucleotide Salvage Pathway